L-cysteine biosynthesis in Micromonospora polyrhachis

Class: Amino-acid biosynthesis. Proteins placed by automatic annotation (unreviewed entries).

Sub-pathway: L-cysteine from L-homocysteine and L-serine
Step 1 of 2: cystathionine beta-synthase (EC 4.2.1.22). Genes: FHR38_001777 (A0A7W7SNI0)
  L-homocysteine + L-serine = L,L-cystathionine + H2O [RHEA:10112]
